A KEGG organism pathway
Organism: Bdellovibrio bacteriovorus Tiberius (Prokaryotes > Bacteria > Bdellovibrionota > Bdellovibrio)
Genes are placed on KEGG's reference pathway by orthology. The organism may not use every step.

Reactions:
  1D-myo-Inositol 3-phosphate => myo-Inositol. 1D-myo-Inositol 3-phosphate + H2O <=> myo-Inositol + Orthophosphate (R01187, EC 3.1.3.25). Catalysed by myo-inositol-1(or 4)-monophosphatase: suhB (Bdt_3256).
  Inositol 1-phosphate => myo-Inositol. Inositol 1-phosphate + H2O <=> myo-Inositol + Orthophosphate (R01185, EC 3.1.3.25). Catalysed by myo-inositol-1(or 4)-monophosphatase: suhB.
  3-Oxopropanoate => Acetyl-CoA. 3-Oxopropanoate + CoA + NAD+ <=> Acetyl-CoA + CO2 + NADH + H+ (R00705, EC 1.2.1.18, 1.2.1.27). Catalysed by malonate-semialdehyde dehydrogenase (acetylating) / methylmalonate-semialdehyde dehydrogenase: mmsA (Bdt_1526).
  3-Oxopropanoate => Acetyl-CoA. 3-Oxopropanoate + CoA + NADP+ <=> Acetyl-CoA + CO2 + NADPH + H+ (R00706, EC 1.2.1.18). Catalysed by malonate-semialdehyde dehydrogenase (acetylating) / methylmalonate-semialdehyde dehydrogenase: mmsA.
  Glycerone phosphate => D-Glyceraldehyde 3-phosphate. D-Glyceraldehyde 3-phosphate <=> Glycerone phosphate (R01015, EC 5.3.1.1). Catalysed by triosephosphate isomerase (TIM): tpiA (Bdt_0993).
  myo-Inositol 4-phosphate => myo-Inositol. myo-Inositol 4-phosphate + H2O <=> myo-Inositol + Orthophosphate (R01186, EC 3.1.3.25). Catalysed by myo-inositol-1(or 4)-monophosphatase: suhB.

The pathway described above: Inositol phosphate metabolism - Bdellovibrio bacteriovorus Tiberius
KEGG pathway bbat00562
Class: Metabolism > Carbohydrate metabolism
